Organism: Fonsecaea monophora. Proteins placed by automatic annotation (unreviewed entries).

Sub-pathway: (R)-mevalonate from acetyl-CoA
Step 3 of 3: hydroxymethylglutaryl-CoA reductase (NADPH) (EC 1.1.1.34). Genes: AYO21_04035 (A0A177FDY0)
  (R)-mevalonate + 2 NADP(+) + CoA = (3S)-3-hydroxy-3-methylglutaryl-CoA + 2 NADPH + 2 H(+) [RHEA:15989]

Pathway: (R)-mevalonate biosynthesis (metabolic intermediate biosynthesis) in Fonsecaea monophora.
